Organism: Triticum aestivum
Source: MapMan bin assignment (PLAZA 5.0)

Genes assigned to this bin (9):
- LOC123103139 (vacuolar protein sorting-associated protein 32 homolog 2)
- LOC123111335 (vacuolar protein sorting-associated protein 32 homolog 2)
- LOC123120947 (vacuolar protein sorting-associated protein 32 homolog 2)
- TraesCS7A03G0924100
- LOC123156192 (vacuolar protein sorting-associated protein 32 homolog 2)
- LOC123103388 (vacuolar protein sorting-associated protein 32 homolog 2)
- LOC123111589 (vacuolar protein sorting-associated protein 32 homolog 2)
- LOC123120390 (vacuolar protein sorting-associated protein 32 homolog 2)
- TraesCS7D03G0887600

MapMan bin: Vesicle trafficking > endocytic trafficking > ESCRT-mediated sorting > ESCRT-III complex > component VPS32/SNF7
Identifier: 22.4.1.3.2
Parent bin: Vesicle trafficking > endocytic trafficking > ESCRT-mediated sorting > ESCRT-III complex
